Gut microbiome atlas model msp_1148: Phenylalanine, tyrosine and tryptophan biosynthesis
Organism: unclassified Bacteroides (metagenomic species pangenome msp_1148)
15 reactions.
The model file names no subsystems; reactions are grouped by the subsystem or pathway that their identifiers have in BiGG, VMH, KEGG or MetaCyc, so a group may be only a fragment of its pathway.

1. L-Serine hydro-lyase (adding indoleglycerol-phosphate), EC 4.2.1.20
   L-Serine + indol → H2O + L-Tryptophan  (cytosol)

2. Phosphoenolpyruvate:D-erythrose-4-phosphate, EC 2.5.1.54, 4.1.2.15
   H2O + Phosphoenolpyruvate + D-Erythrose4-phosphate → Phosphate + H+ + DAHP  (cytosol)

3. 2-Dehydro-3-deoxy-D-arabino-heptonate 7-phosphate phosphate-lyase, EC 4.2.3.4, 4.6.1.3
   DAHP → Phosphate + H+ + 5-Dehydroquinate  (cytosol)

4. 3-Dehydroquinate hydro-lyase, EC 4.2.1.10
   5-Dehydroquinate → H2O + 3-Dehydroshikimate  (cytosol)

5. Shikimate:NADP+ 5-oxidoreductase, EC 1.1.1.25, 1.1.1.282
   NADP + Shikimate ⇌ NADPH + H+ + 3-Dehydroshikimate  (cytosol)

6. (1S,2R)-1-C-(indol-3-yl)glycerol 3-phosphate, EC 4.1.2.8, 4.2.1.20
   Glyceraldehyde3-phosphate + indol → Indoleglycerol phosphate  (cytosol)

7. ATP:shikimate 3-phosphotransferase, EC 2.7.1.71
   ATP + Shikimate → ADP + 3-phosphoshikimate  (cytosol)

8. Phosphoenolpyruvate:3-phosphoshikimate, EC 2.5.1.19
   Phosphoenolpyruvate + 3-phosphoshikimate ⇌ Phosphate + H+ + 5-O--1-Carboxyvinyl-3-phosphoshikimate  (cytosol)

9. 5-O-(1-Carboxyvinyl)-3-phosphoshikimate phosphate-lyase, EC 4.2.3.5
   5-O--1-Carboxyvinyl-3-phosphoshikimate → Phosphate + H+ + Chorismate  (cytosol)

10. Chorismate pyruvate-lyase (amino-accepting), EC 4.1.3.27
   NH3 + Chorismate → H2O + Pyruvate + H+ + Anthranilate  (cytosol)

11. N-(5-Phospho-D-ribosyl)anthranilate:pyrophosphate, EC 2.4.2.18
   Anthranilate + PRPP → PPi + N-5-phosphoribosyl-anthranilate  (cytosol)

12. N-(5-Phospho-beta-D-ribosyl)anthranilate ketol-isomerase, EC 5.3.1.24
   N-5-phosphoribosyl-anthranilate ⇌ 1-(2-carboxyphenylamino)-1-deoxyribulose 5-phosphate  (cytosol)

13. 1-(2-Carboxyphenylamino)-1-deoxy-D-ribulose-5-phosphate, EC 4.1.1.48
   H+ + 1-(2-carboxyphenylamino)-1-deoxyribulose 5-phosphate → H2O + CO2 + Indoleglycerol phosphate  (cytosol)

14. Chorismate pyruvate-lyase (amino-accepting), EC 4.1.3.27
   L-Glutamine + Chorismate → Pyruvate + L-Glutamate + H+ + Anthranilate  (cytosol)

15. Chorismate pyruvatemutase, EC 5.4.99.5
   Chorismate → Prephenate  (cytosol)